Pathway: Terpenoid backbone biosynthesis - Sphingomonas nostoxanthinifaciens
KEGG pathway snos00900
Organism: Sphingomonas nostoxanthinifaciens (Prokaryotes > Bacteria > Alphaproteobacteria > Sphingomonas)
The steps and any description are KEGG's general ones. This genome's genes are matched to them by orthology.
Only part of this genome's gene assignments is listed here.
Class: Metabolism > Metabolism of terpenoids and polyketides

[C10-C20 isoprenoid biosynthesis, bacteria (module M00364, partly present)]
(1) Dimethylallyl diphosphate + Isopentenyl diphosphate => Geranyl diphosphate. Dimethylallyl diphosphate + Isopentenyl diphosphate <=> Diphosphate + Geranyl diphosphate (R01658, EC 2.5.1.1). Catalysed by farnesyl diphosphate synthase: K8P63_16905.
(2) Geranyl diphosphate + Isopentenyl diphosphate => trans,trans-Farnesyl diphosphate. Geranyl diphosphate + Isopentenyl diphosphate <=> Diphosphate + trans,trans-Farnesyl diphosphate (R02003, EC 2.5.1.10). Catalysed by farnesyl diphosphate synthase: K8P63_16905.
(3) trans,trans-Farnesyl diphosphate + Isopentenyl diphosphate => Geranylgeranyl diphosphate. Reaction R02061.

[Further reactions]
* Acetyl-CoA <=> Acetoacetyl-CoA. 2 Acetyl-CoA <=> CoA + Acetoacetyl-CoA (R00238, EC 2.3.1.9). Catalysed by acetyl-CoA C-acetyltransferase: K8P63_13605, K8P63_15680.
* D-Glyceraldehyde 3-phosphate + Pyruvate <=> 1-Deoxy-D-xylulose 5-phosphate. Pyruvate + D-Glyceraldehyde 3-phosphate <=> 1-Deoxy-D-xylulose 5-phosphate + CO2 (R05636, EC 2.2.1.7). Catalysed by 1-deoxy-D-xylulose-5-phosphate synthase: dxs (K8P63_14605).
* 2-C-Methyl-D-erythritol 2,4-cyclodiphosphate => 1-Hydroxy-2-methyl-2-butenyl 4-diphosphate. 2-C-Methyl-D-erythritol 2,4-cyclodiphosphate + 2 Reduced ferredoxin <=> 1-Hydroxy-2-methyl-2-butenyl 4-diphosphate + H2O + 2 Oxidized ferredoxin (R08689, EC 1.17.7.1). Catalysed by (E)-4-hydroxy-3-methylbut-2-enyl-diphosphate synthase: ispG (K8P63_11635).
* 2-C-Methyl-D-erythritol 2,4-cyclodiphosphate => 1-Hydroxy-2-methyl-2-butenyl 4-diphosphate. 1-Hydroxy-2-methyl-2-butenyl 4-diphosphate + H2O + Oxidized flavodoxin <=> 2-C-Methyl-D-erythritol 2,4-cyclodiphosphate + Reduced flavodoxin (R10859, EC 1.17.7.3). Catalysed by (E)-4-hydroxy-3-methylbut-2-enyl-diphosphate synthase: ispG.
* 1-Hydroxy-2-methyl-2-butenyl 4-diphosphate => Isopentenyl diphosphate. 1-Hydroxy-2-methyl-2-butenyl 4-diphosphate + 2 Reduced ferredoxin + 2 H+ <=> Isopentenyl diphosphate + 2 Oxidized ferredoxin + H2O (R05884, EC 1.17.7.4). Catalysed by 4-hydroxy-3-methylbut-2-en-1-yl diphosphate reductase: ispH (K8P63_02070), ispH (K8P63_14625).
* 1-Hydroxy-2-methyl-2-butenyl 4-diphosphate => Dimethylallyl diphosphate. Dimethylallyl diphosphate + 2 Oxidized ferredoxin + H2O <=> 1-Hydroxy-2-methyl-2-butenyl 4-diphosphate + 2 Reduced ferredoxin + 2 H+ (R08210, EC 1.17.7.4). Catalysed by 4-hydroxy-3-methylbut-2-en-1-yl diphosphate reductase: ispH.
